Organism: Zostera marina
Source: PlantRegMap
Method: promoter scan with the factor's binding motif, no further support

Genes with the motif in their promoter (450):
Zosma100g00010, Zosma101g00050, Zosma102g00050, Zosma103g00400, Zosma104g00220, Zosma105g00350, Zosma106g00320, Zosma107g00100, Zosma107g00180, Zosma107g00190, Zosma109g00120, Zosma10g00440, Zosma10g00450, Zosma10g00460, Zosma10g00910, Zosma10g01020, Zosma10g01170, Zosma10g01250, Zosma110g00370, Zosma112g00400, Zosma112g00590, Zosma113g00190, Zosma114g00500, Zosma114g00950, Zosma114g01070,
Zosma117g00670, Zosma11g00710, Zosma121g00280, Zosma121g00570, Zosma122g00870, Zosma125g00090, Zosma125g00410, Zosma127g00250, Zosma128g00260, Zosma128g00360, Zosma133g00210, Zosma136g00280, Zosma136g00320, Zosma136g00330, Zosma137g00120, Zosma137g00310, Zosma13g00080, Zosma13g00490, Zosma13g00560, Zosma13g00660, Zosma13g00910, Zosma13g01230, Zosma13g01240, Zosma140g00170, Zosma141g00150,
Zosma142g00080, Zosma143g00090, Zosma144g00100, Zosma146g00100, Zosma146g00110, Zosma146g00510, Zosma146g00720, Zosma147g00250, Zosma147g00330, Zosma147g00380, Zosma148g00170, Zosma148g00180, Zosma148g00250, Zosma149g00240, Zosma14g00400, Zosma14g00580, Zosma14g00640, Zosma14g01180, Zosma14g01310, Zosma14g01460, Zosma14g01470, Zosma150g00250, Zosma153g00060, Zosma153g00210, Zosma154g00420,
Zosma156g00070, Zosma156g00200, Zosma158g00110, Zosma15g00500, Zosma15g00630, Zosma164g00330, Zosma166g00170, Zosma169g00530, Zosma16g00100, Zosma16g00150, Zosma16g00950, Zosma16g01500, Zosma16g01820, Zosma170g00390, Zosma170g00550, Zosma171g00300, Zosma172g00330, Zosma178g00060, Zosma17g00240, Zosma17g00490, Zosma17g00500, Zosma17g00970, Zosma181g00240, Zosma183g00110, Zosma184g00070,
Zosma189g00160, Zosma189g00170, Zosma189g00290, Zosma18g00040, Zosma18g00050, Zosma18g00080, Zosma18g01310, Zosma190g00050, Zosma192g00440, Zosma192g00580, Zosma193g00400, Zosma193g00430, Zosma196g00130, Zosma196g00210, Zosma197g00060, Zosma198g00100, Zosma198g00270, Zosma19g00090, Zosma19g00190, Zosma19g00800, Zosma1g00390, Zosma1g01430, Zosma1g02270, Zosma1g02280, Zosma1g02560,
Zosma1g02580, Zosma1g03070, Zosma1g03090, Zosma1g03580, Zosma200g00290, Zosma201g00280, Zosma209g00020, Zosma20g00500, Zosma20g00740, Zosma213g00120, Zosma214g00470, Zosma215g00350, Zosma216g00070, Zosma216g00210, Zosma216g00330, Zosma219g00110, Zosma21g00230, Zosma21g00890, Zosma21g00920, Zosma21g01190, Zosma220g00160, Zosma223g00300, Zosma225g00210, Zosma226g00100, Zosma22g00360,
Zosma22g01400, Zosma234g00120, Zosma234g00260, Zosma235g00310, Zosma238g00170, Zosma239g00070, Zosma23g00160, Zosma23g00320, Zosma23g00660, Zosma23g00870, Zosma23g01000, Zosma23g01010, Zosma23g01270, Zosma240g00040, Zosma249g00020, Zosma24g00260, Zosma24g00690, Zosma24g01020, Zosma24g01030, Zosma24g01290, Zosma252g00070, Zosma258g00070, Zosma259g00100, Zosma25g01350, Zosma25g01540,
Zosma264g00130, Zosma26g00220, Zosma270g00130, Zosma273g00060, Zosma273g00150, Zosma278g00020, Zosma279g00140, Zosma27g00250, Zosma27g00880, Zosma27g01330, Zosma27g01370, Zosma27g01430, Zosma281g00200, Zosma283g00010, Zosma283g00170, Zosma283g00180, Zosma283g00240, Zosma287g00130, Zosma287g00220, Zosma289g00260, Zosma28g00140, Zosma28g00240, Zosma28g00630, Zosma28g00770, Zosma28g00810,
Zosma28g00980, Zosma290g00160, Zosma291g00170, Zosma291g00180, Zosma291g00220, Zosma292g00210, Zosma29g00210, Zosma29g00260, Zosma29g00430, Zosma29g01240, Zosma29g01570, Zosma29g01710, Zosma2g00180, Zosma2g00190, Zosma2g00420, Zosma2g00560, Zosma2g01170, Zosma2g01720, Zosma2g01730, Zosma2g03680, Zosma304g00070, Zosma306g00130, Zosma307g00250, Zosma30g00510, Zosma30g00690,
Zosma30g01310, Zosma312g00100, Zosma315g00050, Zosma317g00240, Zosma317g00320, Zosma31g00030, Zosma31g00040, Zosma31g00350, Zosma31g00710, Zosma327g00100, Zosma32g00490, Zosma32g00860, Zosma331g00140, Zosma33g00120, Zosma33g00850, Zosma341g00010, Zosma34g00070, Zosma350g00070, Zosma35g00140, Zosma35g00620, Zosma361g00090, Zosma373g00020, Zosma37g00200, Zosma37g00400, Zosma37g01080,
Zosma37g01090, Zosma37g01380, Zosma381g00020, Zosma386g00020, Zosma389g00140, Zosma38g00690, Zosma391g00080, Zosma392g00020, Zosma393g00010, Zosma39g00070, Zosma39g00100, Zosma3g00100, Zosma3g00540, Zosma3g00870, Zosma3g01460, Zosma3g01940, Zosma406g00010, Zosma406g00030, Zosma408g00050, Zosma408g00170, Zosma409g00130, Zosma40g00090, Zosma40g00700, Zosma41g00340, Zosma41g00350,
Zosma41g00910, Zosma41g01360, Zosma42g00080, Zosma42g00370, Zosma433g00010, Zosma43g00010, Zosma43g00090, Zosma43g00370, Zosma43g00480, Zosma440g00170, Zosma44g00300, Zosma44g01090, Zosma44g01490, Zosma44g01500, Zosma460g00060, Zosma460g00070, Zosma461g00080, Zosma47g00400, Zosma48g00020, Zosma48g00220, Zosma495g00080, Zosma49g00160, Zosma49g00830, Zosma49g00900, Zosma49g00940,
Zosma49g01150, Zosma49g01160, Zosma4g00040, Zosma4g00050, Zosma4g00600, Zosma4g01150, Zosma4g01590, Zosma4g01610, Zosma506g00050, Zosma50g00730, Zosma52g00380, Zosma53g00500, Zosma53g00510, Zosma53g00720, Zosma53g00750, Zosma54g00640, Zosma54g00940, Zosma55g00270, Zosma55g00520, Zosma563g00090, Zosma56g00400, Zosma56g01110, Zosma56g01460, Zosma56g01560, Zosma57g00280,
Zosma57g00410, Zosma57g00420, Zosma58g00020, Zosma59g00180, Zosma59g00750, Zosma5g01440, Zosma5g01830, Zosma5g02520, Zosma5g03030, Zosma60g00020, Zosma60g00360, Zosma623g00010, Zosma62g00380, Zosma64g00170, Zosma64g00250, Zosma65g00030, Zosma65g00230, Zosma65g00860, Zosma66g00250, Zosma66g00670, Zosma67g00580, Zosma68g00220, Zosma68g00820, Zosma69g00200, Zosma69g00660,
Zosma69g00860, Zosma6g00100, Zosma6g00110, Zosma6g00130, Zosma6g00190, Zosma6g01160, Zosma6g01600, Zosma6g01680, Zosma6g01690, Zosma70g00490, Zosma70g00500, Zosma70g00510, Zosma70g00700, Zosma70g00710, Zosma72g00040, Zosma72g00150, Zosma72g00180, Zosma72g00360, Zosma72g00710, Zosma738g00010, Zosma73g00080, Zosma73g00090, Zosma7415g00010, Zosma75g00430, Zosma76g00250,
Zosma77g00300, Zosma77g00580, Zosma77g00820, Zosma78g00040, Zosma78g00050, Zosma78g00550, Zosma79g00640, Zosma79g00650, Zosma7g00550, Zosma7g00680, Zosma7g00690, Zosma7g01040, Zosma7g01360, Zosma80g00410, Zosma81g00840, Zosma82g00120, Zosma83g00060, Zosma83g00370, Zosma84g00140, Zosma84g00430, Zosma84g00520, Zosma853g00020, Zosma853g00030, Zosma85g00180, Zosma85g00570,
Zosma85g00700, Zosma85g00980, Zosma85g01120, Zosma85g01170, Zosma85g01210, Zosma86g00090, Zosma86g00110, Zosma86g00190, Zosma86g00420, Zosma86g00430, Zosma86g00650, Zosma87g00360, Zosma87g00830, Zosma87g00840, Zosma87g01080, Zosma89g00460, Zosma89g01030, Zosma89g01110, Zosma8g00380, Zosma8g00750, Zosma8g00800, Zosma8g00910, Zosma8g01830, Zosma90g00050, Zosma90g00070,
Zosma91g00180, Zosma92g00390, Zosma92g00510, Zosma92g00520, Zosma92g00840, Zosma92g00890, Zosma93g00080, Zosma93g00420, Zosma94g00340, Zosma94g00380, Zosma96g00460, Zosma96g00580, Zosma96g00590, Zosma974g00030, Zosma97g00290, Zosma97g00520, Zosma99g00050, Zosma99g00060, Zosma99g00190, Zosma99g00740, Zosma99g00770, Zosma9g00610, Zosma9g01070, Zosma9g01390, Zosma9g01610

Regulon: Zosma19g00820 targets
